A KEGG organism pathway
Organism: Streptococcus iniae ISNO (Prokaryotes > Bacteria > Bacilli > Streptococcus)
The steps and any description are KEGG's general ones. This genome's genes are matched to them by orthology.

Reactions:
- 1-Acyl-sn-glycerol 3-phosphate => Phosphatidate. Phosphatidate + CoA <=> 1-Acyl-sn-glycerol 3-phosphate + Acyl-CoA (R02241, EC 2.3.1.51). Catalysed by 1-acyl-sn-glycerol-3-phosphate acyltransferase: DW64_02970.
- Glycerol => sn-Glycerol 3-phosphate. ATP + Glycerol <=> ADP + sn-Glycerol 3-phosphate (R00847, EC 2.7.1.30). Catalysed by glycerol kinase: glpK (DW64_07930).
- Acyl phosphate + sn-Glycerol 3-phosphate => 1-Acyl-sn-glycerol 3-phosphate. Acyl phosphate + sn-Glycerol 3-phosphate <=> 1-Acyl-sn-glycerol 3-phosphate + Orthophosphate (R12241, EC 2.3.1.275). Catalysed by acyl phosphate:glycerol-3-phosphate acyltransferase: DW64_04140.
- 1,2-Diacyl-sn-glycerol => Phosphatidate. ATP + 1,2-Diacyl-sn-glycerol <=> ADP + Phosphatidate (R02240, EC 2.7.1.107). Catalysed by diacylglycerol kinase (ATP): DW64_05890.
- Diglucosyldiacylglycerol => Glycerophosphoglycoglycerolipid. Phosphatidylglycerol + Diglucosyldiacylglycerol <=> 1,2-Diacyl-sn-glycerol + Glycerophosphoglycoglycerolipid (R05081, EC 2.7.8.20). Catalysed by lipoteichoic acid synthase: DW64_05600, DW64_08525.
- Digalactosyl-diacylglycerol => 1,2-Diacyl-3-beta-D-galactosyl-sn-glycerol. Digalactosyl-diacylglycerol + H2O <=> 1,2-Diacyl-3-beta-D-galactosyl-sn-glycerol + D-Galactose (R04470, EC 3.2.1.22). Catalysed by alpha-galactosidase: DW64_02340.
- 1,2-Diacyl-sn-glycerol => 1,2-Diacyl-3-alpha-D-glucosyl-sn-glycerol. UDP-glucose + 1,2-Diacyl-sn-glycerol <=> UDP + 1,2-Diacyl-3-alpha-D-glucosyl-sn-glycerol (R10850, EC 2.4.1.337). Catalysed by 1,2-diacylglycerol 3-alpha-glucosyltransferase: DW64_06710.
- 1,2-Diacyl-3-alpha-D-glucosyl-sn-glycerol => alpha-Kojibiosyldiacylglycerol. UDP-glucose + 1,2-Diacyl-3-alpha-D-glucosyl-sn-glycerol <=> UDP + alpha-Kojibiosyldiacylglycerol (R05164, EC 2.4.1.208). Catalysed by 1,2-diacylglycerol-3-alpha-glucose alpha-1,2-glucosyltransferase: DW64_06715.
- alpha-Kojibiosyldiacylglycerol => Glycerophosphoglycoglycerolipid. Phosphatidylglycerol + alpha-Kojibiosyldiacylglycerol <=> 1,2-Diacyl-sn-glycerol + Glycerophosphoglycoglycerolipid (R10849, EC 2.7.8.20). Catalysed by lipoteichoic acid synthase: DW64_05600, DW64_08525.
- Glycerone => Glycerone phosphate. Phosphoenolpyruvate + Glycerone <=> Pyruvate + Glycerone phosphate (R01012, EC 2.7.1.121). Catalysed by phosphoenolpyruvate---glycerone phosphotransferase subunit DhaK: DW64_06650; phosphoenolpyruvate---glycerone phosphotransferase subunit DhaL: DW64_06645; phosphoenolpyruvate---glycerone phosphotransferase subunit DhaM: DW64_06640.
- D-Glycerate => 2-Phospho-D-glycerate. D-Glycerate + ATP <=> 2-Phospho-D-glycerate + ADP (R08572, EC 2.7.1.165). Catalysed by glycerate 2-kinase: DW64_09615.
- Acyl-[acyl-carrier protein] => Acyl phosphate. Acyl-[acyl-carrier protein] + Orthophosphate <=> Acyl phosphate + Acyl-carrier protein (R12240, EC 2.3.1.274). Catalysed by phosphate acyltransferase: DW64_00255.

Compounds on the reference map, across all species:
UDP-glucose; Acyl-CoA; sn-Glycerol 3-phosphate; D-Glucose 1-phosphate; Glycerone phosphate; Glycerol; Fatty acid; Acyl-[acyl-carrier protein]; Glycerone; 3-Phospho-D-glycerate; D-Glycerate; Phosphatidate; Triacylglycerol; D-Glyceraldehyde; 2-Phospho-D-glycerate; 1,2-Diacyl-sn-glycerol; 1-Acyl-sn-glycerol 3-phosphate; 3-Hydroxypropanal; 1-Acylglycerol; Acyl phosphate; Propane-1,3-diol; 1,2-Diacyl-3-beta-D-galactosyl-sn-glycerol; 3-D-Glucosyl-1,2-diacylglycerol; 2-Acyl-3-O-(beta-D-galactosyl)-sn-glycerol; 1,2-Diacyl-3-[3-(alpha-D-N-acetylneuraminyl)-beta-D-galactosyl]-sn-glycerol; 3-beta-D-Galactosyl-sn-glycerol; Digalactosyl-diacylglycerol; Acyl1-monogalactosyl-diacylglycerol; Diglucosyldiacylglycerol; Glycerophosphoglycoglycerolipid; Lipoteichoic acid; 1,2-Diacyl-3-alpha-D-glucosyl-sn-glycerol; alpha-Kojibiosyldiacylglycerol; UDP-6-sulfoquinovose; Sulfoquinovosyldiacylglycerol; Glycerophosphoglycoglycerolipid; Lipoteichoic acid; 1,2-Diacyl-3-O-[beta-D-galactosyl-(1->6)-beta-D-galactosyl]-sn-glycerol

The pathway described above: Glycerolipid metabolism - Streptococcus iniae ISNO
KEGG pathway sio00561
Class: Metabolism > Lipid metabolism

Related pathways:
- Glycolysis / Gluconeogenesis; Fatty acid degradation; Glycerophospholipid metabolism
